One subsystem of EMBL GEMs Acidiphilium angustum ATCC 35903, a genome-scale metabolic model of Acidiphilium angustum ATCC 35903: 12 reactions and 12 genes.
The model file names no subsystems; reactions are grouped by the subsystem or pathway that their identifiers have in BiGG, VMH, KEGG or MetaCyc, so a group may be only a fragment of its pathway.

- Sedoheptulose 1,7-bisphosphate <-> Dihydroxyacetone phosphate + D-Erythrose 4-phosphate in the cytosol. Sedoheptulose 1,7-bisphosphate D-glyceraldehyde-3-phosphate-lyase (EC 4.1.2.13), encoded by WP_029311240.1.
- Glyceraldehyde 3-phosphate + Sedoheptulose 7-phosphate <-> D-Erythrose 4-phosphate + D-Fructose 6-phosphate in the cytosol. Transaldolase (EC 2.2.1.2), encoded by WP_029312244.1.
- D-Erythrose 4-phosphate + D-Xylulose 5-phosphate <-> D-Fructose 6-phosphate + Glyceraldehyde 3-phosphate in the cytosol. Transketolase (EC 2.2.1.1), encoded by WP_029312849.1.
- Alpha-D-Ribose 5-phosphate + D-Xylulose 5-phosphate <-> Glyceraldehyde 3-phosphate + Sedoheptulose 7-phosphate in the cytosol. Transketolase (EC 2.2.1.1), encoded by WP_029312849.1.
- NADP+ + Beta D glucose 6 phosphate -> 6-phospho-D-glucono-1,5-lactone + H+ + NADPH in the cytosol. Beta-D-Glucose-6-phosphate NADP+ 1-oxoreductase (EC 1.1.1.49), encoded by WP_029311642.1 or WP_029312242.1.
- D-Glucose 6-phosphate + NADP+ <-> 6-phospho-D-glucono-1,5-lactone + H+ + NADPH in the cytosol. Glucose 6-phosphate dehydrogenase (EC 1.1.1.49), encoded by WP_029311642.1 or WP_029312242.1.
- 6-phospho-D-glucono-1,5-lactone + H2O -> 6-Phospho-D-gluconate + H+ in the cytosol. 6-phosphogluconolactonase (EC 3.1.1.31), encoded by WP_029312240.1.
- 6-Phospho-D-gluconate -> 2-Dehydro-3-deoxy-D-gluconate 6-phosphate + H2O in the cytosol. 6-phosphogluconate dehydratase (EC 4.2.1.12), encoded by WP_029311641.1.
- 2-Dehydro-3-deoxy-D-gluconate 6-phosphate -> Glyceraldehyde 3-phosphate + Pyruvate in the cytosol. 2-dehydro-3-deoxy-phosphogluconate aldolase (EC 4.1.2.55), encoded by WP_029311640.1.
- 6-Phospho-D-gluconate + NADP+ -> CO2 + NADPH + D-Ribulose 5-phosphate in the cytosol. Phosphogluconate dehydrogenase (EC 1.1.1.44), encoded by WP_029312243.1.
- D-Ribulose 5-phosphate <-> D-Xylulose 5-phosphate in the cytosol. Ribulose 5-phosphate 3-epimerase (EC 5.1.3.1), encoded by WP_029310512.1.
- Alpha-D-Ribose 5-phosphate <-> D-Ribulose 5-phosphate in the cytosol. Ribose-5-phosphate isomerase (EC 5.3.1.6), encoded by WP_029310569.1 or WP_029312239.1.

Subsystem: Pentose phosphate pathway